Organism: Pontixanthobacter luteolus. Proteins placed by automatic annotation (unreviewed entries).

Sub-pathway: glycine from L-threonine
Step 1 of 2: L-threonine 3-dehydrogenase (EC 1.1.1.103). Genes: tdh (GRI43_13125, A0A6I4V943)
  L-threonine + NAD(+) = (2S)-2-amino-3-oxobutanoate + NADH + H(+) [RHEA:13161]
Step 2 of 2: glycine C-acetyltransferase (EC 2.3.1.29). Genes: kbl (GRI43_13120, A0A6I4V4M7)
  glycine + acetyl-CoA = (2S)-2-amino-3-oxobutanoate + CoA [RHEA:20736]

Pathway: L-threonine degradation via oxydo-reductase pathway (amino-acid degradation) in Pontixanthobacter luteolus.
